RNA processing > RNA modification > RNA 5'-end processing > RNA-dependent RNase P complex > component RPP29/POP4
Solanum lycopersicum, MapMan bin assignment (MapMan store resource 539)

Identifier: 16.2.1.2.4
Parent bin: RNA processing > RNA modification > RNA 5'-end processing > RNA-dependent RNase P complex

Genes assigned to this bin (1):
- LOC101255622 (ribonuclease MRP protein subunit POP4)
